# Multi-process regulation > SnRK1-kinase regulatory system > SnRK1-interacting factor (FLZ)

Organism: Davidia involucrata
Source: MapMan bin assignment (PLAZA 5.0)

Genes assigned to this bin (25):
- Dinv12609
- Dinv13040
- Dinv14007
- Dinv14021
- Dinv16308
- Dinv17090
- Dinv20388
- Dinv21931
- Dinv25168
- Dinv25533
- Dinv28898
- Dinv29736
- Dinv30234
- Dinv32913
- Dinv34774
- Dinv34781
- Dinv35870
- Dinv37825
- Dinv38050
- Dinv43593
- Dinv44031
- Dinv44358
- Dinv44548
- Dinv44560
- Dinv44747

Identifier: 27.3.3
Parent bin: Multi-process regulation > SnRK1-kinase regulatory system
